Vitamin digestion and absorption - Eurypyga helias (sunbittern)
KEGG pathway ehs04977
Organism: Eurypyga helias (sunbittern) (Eukaryotes > Animals > Birds > other Neoaves)
Projected from a reference pathway through KEGG orthologs, so not all of it need apply to this organism.
Class: Organismal Systems > Digestive system

[Interactions and regulation (reference wiring, genes placed by orthology)]
104516813 [CUBN] binds AMN.
Cyanocobalamin/Methylcobalamin/Cobamide coenzyme binds 104516813 [CUBN].
Cyanocobalamin/Methylcobalamin/Cobamide coenzyme binds MMACHC.

[Genes]
104516813: cubilin-like [K14616]
AMN (104510720): LOW QUALITY PROTEIN: protein amnionless [K18259]
104508481: probable lysosomal cobalamin transporter [K14617]
ABCD4 (104515557): ATP-binding cassette sub-family [K05678; EC 7.6.2.8]
member: 1 [K05678; EC 7.6.2.8]
(ALD),: member 2 [EC:7.6.2.4]
MMACHC (104512115): LOW QUALITY PROTEIN: methylmalonic aciduria and homocystinuria type [K14618; EC 1.16.1.6, 2.5.1.151]
